EMBL GEMs Haloechinothrix alba DSM 45207: Cysteine Metabolism
Organism: Haloechinothrix alba DSM 45207
9 reactions and 13 genes.
The model file names no subsystems; reactions are grouped by the subsystem or pathway that their identifiers have in BiGG, VMH, KEGG or MetaCyc, so a group may be only a fragment of its pathway.

1. Alanyl aminopeptidase (cys-gly), EC 3.4.13.18
   Cys-Gly + H2O -> L-Cysteine + Glycine  (cytosol)
   Genes: WP_089300745.1 or WP_089301743.1

2. Cysteine synthase  Thiosulfate, EC 2.5.1.47, 2.5.1.49, 4.2.99.8
   O-Acetyl-L-serine + Reduced thioredoxin + Thiosulfate <-> Acetate + L-Cysteine + H+ + Sulfite + Oxidized thioredoxin  (cytosol)

3. Cysteine Desulfhydrase, EC 4.4.1.8
   L-Cysteine + H2O -> Hydrogen sulfide + Ammonium + Pyruvate  (cytosol)
   Genes: WP_089300892.1

4. Cysteine synthase, EC 2.5.1.65
   O-Acetyl-L-serine + Hydrogen sulfide -> Acetate + L-Cysteine + H+  (cytosol)
   Genes: WP_089302261.1 or WP_089302855.1

5. Sulfate adenyltransferase, EC 2.7.7.4
   ATP + GTP + H2O + Sulfate -> Adenosine 5'-phosphosulfate + GDP + Phosphate + Diphosphate  (cytosol)
   Genes: WP_089302322.1 or (WP_089302392.1 and WP_089302472.1)

6. Adenylyl-sulfate kinase, EC 2.7.1.25
   Adenosine 5'-phosphosulfate + ATP -> ADP + H+ + 3'-Phosphoadenylyl sulfate  (cytosol)
   Genes: WP_089302392.1 and WP_089302472.1

7. Phosphoadenylyl-sulfate reductase (thioredoxin), EC 1.8.4.8
   3'-Phosphoadenylyl sulfate + Reduced thioredoxin -> 2 H+ + Adenosine 3',5'-bisphosphate + Sulfite + Oxidized thioredoxin  (cytosol)
   Genes: WP_089299461.1 or WP_089301666.1 or WP_089303051.1

8. 3',5'-bisphosphate nucleotidase, EC 3.1.3.7
   H2O + Adenosine 3',5'-bisphosphate -> AMP + Phosphate  (cytosol)
   Genes: WP_089302393.1

9. Serine O-acetyltransferase, EC 2.3.1.30
   Acetyl-CoA + L-Serine <-> O-Acetyl-L-serine + CoA  (cytosol)
   Genes: WP_089301078.1